Pathway: Chloroalkane and chloroalkene degradation - Enterobacter intestinihominis
KEGG pathway eit00625
Organism: Enterobacter intestinihominis (Prokaryotes > Bacteria > Enterobacteria > Enterobacter)
The steps and any description are KEGG's general ones. This genome's genes are matched to them by orthology.
Only part of this genome's gene assignments is listed here.
Class: Metabolism > Xenobiotics biodegradation and metabolism

[Reactions]
trans-3-Chloro-2-propene-1-ol => trans-3-Chloroallyl aldehyde. trans-3-Chloro-2-propene-1-ol + NAD+ <=> trans-3-Chloroallyl aldehyde + NADH + H+ (R05233, EC 1.1.1.1). Catalysed by acetaldehyde dehydrogenase / alcohol dehydrogenase: adhE (ACN6BD_12360).
cis-3-Chloro-2-propene-1-ol => cis-3-Chloroallyl aldehyde. cis-3-Chloro-2-propene-1-ol + NAD+ <=> cis-3-Chloroallyl aldehyde + NADH + H+ (R05234, EC 1.1.1.1). Catalysed by acetaldehyde dehydrogenase / alcohol dehydrogenase: adhE.
